Organism: Sporosarcina pasteurii. Proteins placed by automatic annotation (unreviewed entries).

Sub-pathway: L-ectoine from L-aspartate 4-semialdehyde
Step 1 of 3: diaminobutyrate--2-oxoglutarate transaminase (EC 2.6.1.76). Genes: ectB (NCTC4822_01995, A0A380C0I0)
  L-2,4-diaminobutanoate + 2-oxoglutarate = L-aspartate 4-semialdehyde + L-glutamate [RHEA:11160]
Step 2 of 3: diaminobutyrate acetyltransferase (EC 2.3.1.178). Genes: ectA (NCTC4822_01996, A0A380C0L1)
  L-2,4-diaminobutanoate + acetyl-CoA = (2S)-4-acetamido-2-aminobutanoate + CoA + H(+) [RHEA:16901]
Step 3 of 3: ectoine synthase (EC 4.2.1.108). Genes: ectC (NCTC4822_01994, A0A380C0J0)
  (2S)-4-acetamido-2-aminobutanoate = L-ectoine + H2O [RHEA:17281]

Pathway: ectoine biosynthesis (amine and polyamine biosynthesis) in Sporosarcina pasteurii.
